Organism: Zea mays
Source: MapMan bin assignment (MapMan store resource 537)

Genes assigned to this bin (2):
- LOC100281086 (phototropin-1)
- LOC541663 (blue-light receptor phototropin 1)

MapMan bin: External stimuli response > light > UV-A/blue light > phototropin-mediated photoperception > phototropin photoreceptor
Identifier: 26.1.2.2.1
Parent bin: External stimuli response > light > UV-A/blue light > phototropin-mediated photoperception
